Gut microbiome atlas model msp_1150: genome-scale metabolic model of unclassified Ruminococcaceae (metagenomic species pangenome msp_1150)
An automatically built model of a metagenomic species pangenome from the Human Gut Microbiome Atlas. It has no gene rules.

The model has 1224 reactions, 1217 metabolites and 0 genes. Metabolites by compartment: cytosol 1073, boundary 143, extracellularC 1.
The model file names no subsystems; reactions are grouped by the subsystem or pathway that their identifiers have in BiGG, VMH, KEGG or MetaCyc, so a group may be only a fragment of its pathway.

Subsystems (reactions, genes):
- Reactions with no subsystem: 331, 0
- Transport: 154, 0
- Exchange and demand reactions: 134, 0
- Purine metabolism: 44, 0
- Pyrimidine metabolism: 37, 0
- Cysteine and methionine metabolism: 23, 0
- Galactose metabolism: 18, 0
- Aminoacyl-tRNA biosynthesis: 18, 0
- Glycolysis / Gluconeogenesis: 17, 0
- Starch and sucrose metabolism: 17, 0
- Fatty acid biosynthesis: 16, 0
- Terpenoid backbone biosynthesis: 16, 0
- Glycine, serine and threonine metabolism: 14, 0
- Arginine and proline metabolism: 14, 0
- Lysine biosynthesis: 14, 0
- Amino sugar and nucleotide sugar metabolism: 13, 0
- Alanine, aspartate and glutamate metabolism: 13, 0
- Phenylalanine, tyrosine and tryptophan biosynthesis: 13, 0
- Valine, leucine and isoleucine biosynthesis: 13, 0
- Porphyrin and chlorophyll metabolism: 12, 0
- Fructose and mannose metabolism: 12, 0
- Glycerolipid metabolism: 11, 0
- One carbon pool by folate: 11, 0
- Drug metabolism - other enzymes: 11, 0
- Pantothenate and CoA biosynthesis: 9, 0
- Nicotinate and nicotinamide metabolism: 9, 0
- Pyruvate metabolism: 9, 0
- Pentose phosphate pathway: 9, 0
- Histidine metabolism: 9, 0
- Pentose and glucuronate interconversions: 9, 0
- Thiamine metabolism: 8, 0
- Glycerophospholipid metabolism: 8, 0
- Streptomycin biosynthesis: 7, 0
- Glyoxylate and dicarboxylate metabolism: 7, 0
- Propanoate metabolism: 7, 0
- Butanoate metabolism: 7, 0
- Steroid hormone biosynthesis: 7, 0
- Peptidoglycan biosynthesis: 7, 0
- Citrate cycle (TCA cycle): 6, 0
- Tryptophan metabolism: 6, 0
- Vitamin B6 metabolism: 5, 0
- Sulfur metabolism: 5, 0
- Cyanoamino acid metabolism: 5, 0
- Phenylalanine metabolism: 4, 0
- Methane metabolism: 4, 0
- Primary bile acid biosynthesis: 4, 0
- Sphingolipid metabolism: 4, 0
- Riboflavin metabolism: 3, 0
- Taurine and hypotaurine metabolism: 3, 0
- D-Glutamine and D-glutamate metabolism: 3, 0
- Nitrogen metabolism: 3, 0
- Ubiquinone and other terpenoid-quinone biosynthesis: 3, 0
- Folate biosynthesis: 3, 0
- Valine, leucine and isoleucine degradation: 3, 0
- Inositol phosphate metabolism: 3, 0
- Retinol metabolism: 3, 0
- Selenocompound metabolism: 3, 0
- D-Alanine metabolism: 2, 0
- Glutathione metabolism: 2, 0
- Carbon fixation in photosynthetic organisms: 2, 0
- Biotin metabolism: 2, 0
- Synthesis and degradation of ketone bodies: 2, 0
- Lysine degradation: 2, 0
- L-idonate degradation: 2, 0
- Aminobenzoate degradation: 2, 0
- Biosynthesis of ansamycins: 2, 0
- Naphthalene degradation: 2, 0
- Fatty Acid Degradation: 2, 0
- Ether lipid metabolism: 2, 0
- Chloroalkane and chloroalkene degradation: 2, 0
- (aminomethyl)phosphonate degradation: 1, 0
- pyruvate fermentation to acetate and lactate I: 1, 0
- superoxide radicals degradation: 1, 0
- S-methyl-5-thio-alpha-D-ribose 1-phosphate degradation II: 1, 0
- sorbitol biosynthesis II: 1, 0
- succinoglycan biosynthesis: 1, 0
- sedoheptulose bisphosphate bypass: 1, 0
- Caprolactam degradation: 1, 0
- L-lysine biosynthesis I: 1, 0
- glycocholate metabolism (bacteria): 1, 0
- methylglyoxal degradation VI: 1, 0
- L-cysteine degradation III: 1, 0
- superpathway of seleno-compound metabolism: 1, 0
- D-Arginine and D-ornithine metabolism: 1, 0
- lactose degradation II: 1, 0
- Tyrosine metabolism: 1, 0
- Phenylpropanoid biosynthesis: 1, 0
- Chlorocyclohexane and chlorobenzene degradation: 1, 0
- Metabolism of xenobiotics by cytochrome P450: 1, 0
- S-adenosyl-L-methionine cycle I: 1, 0
- Glycosphingolipid biosynthesis - ganglio series: 1, 0
- Penicillin and cephalosporin biosynthesis: 1, 0
- UREA CYCLE: 1, 0
- vancomycin resistance I: 1, 0
- Ascorbate and aldarate metabolism: 1, 0
- Biosynthesis of unsaturated fatty acids: 1, 0
- Styrene degradation: 1, 0
- superpathway of fatty acid biosynthesis II (plant): 1, 0
- superpathway of branched chain amino acid biosynthesis: 1, 0
- spermine and spermidine degradation I: 1, 0
- superpathway of phospholipid biosynthesis I (bacteria): 1, 0
- 1,5-anhydrofructose degradation: 1, 0
- Phosphonate and phosphinate metabolism: 1, 0
- sulfide oxidation III (persulfide dioxygenase): 1, 0
- Polyketide sugar unit biosynthesis: 1, 0
- ATP biosynthesis: 1, 0
- L-leucine degradation I: 1, 0

Biomass reaction Biomass_Bacteria: 54.613 H2O + 59.98 ATP + 0.001787 NAD + 4.5e-05 NADH + 0.000335 NADPH + 0.000112 NADP + 0.000168 CoA + 0.01128 NH3 + 0.000223 FAD + 0.000223 Pyridoxal phosphate + 0.000223 S-Adenosyl-L-methionine + 0.000279 Acetyl-CoA + 0.2557 L-Glutamate + 0.000223 Heme + 0.003008 Mn2+ + 0.5953 Glycine + 0.003008 Zn2+ + 0.4991 L-Alanine + 0.2091 GTP + 0.3334 L-Lysine + 0.2342 L-Aspartate + 0.000223 GSH + 0.00376 Sulfate + 0.2874 L-Arginine + 0.1298 CTP + 0.2557 L-Glutamine + 0.2097 L-Serine + 0.000223 TPP + 0.003008 Cu2+ + 0.1493 L-Methionine + 0.1401 UTP + 0.004512 Ca2+ + 0.05523 L-Tryptophan + 0.18 L-Phenylalanine + 0.134 L-Tyrosine + 3.1e-05 Malonyl-CoA + 9.8e-05 Succinyl-CoA + 0.08899 L-Cysteine + 0.000223 Tetrahydrofolate + 0.004512 Cl- + 0.4378 L-Leucine + 0.02481 dATP + 0.03327 Putrescine + 0.0921 L-Histidine + 0.000223 5-10-Methylenetetrahydrofolate + 0.2148 L-Proline + 0.2342 L-Asparagine + 0.003008 Co2+ + 0.4119 L-Valine + 0.2465 L-Threonine + 0.000223 10-Formyltetrahydrofolate + 0.000223 Chorismate + 0.000223 Riboflavin + 0.02561 dGTP + 0.007519 Mg + 0.006744 Spermidine + 0.2823 L-Isoleucine + 0.000223 5-Methyltetrahydrofolate + 0.02561 dCTP + 0.02481 TTP + 0.000223 Siroheme + 5.5e-05 Bactoprenyl diphosphate + 0.006767 Fe2+ + 0.006767 fe3 + 0.001345 two linked disacharide tripeptide murein units (uncrosslinked, middle of chain) + 0.000605 two disacharide linked murein units, tripeptide crosslinked tetrapeptide (A2pm->D-ala) (middle of chain) + 0.005381 two linked disacharide tetrapeptide murein units (uncrosslinked, middle of chain) + 0.005448 two disacharide linked murein units, tetrapeptide corsslinked tetrapeptide (A2pm->D-ala) (middle of chain) + 0.000673 three disacharide linked murein units (tetrapeptide crosslinked tetrapeptide (A2pm->D-ala) & tetrapeptide corsslinked tetrapeptide (A2pm->D-ala)) (middle of chain) => 59.81 ADP + 58.8062 Phosphate + 0.7498 PPi + 59.81 H+ + Biomass